Protoporphyrin-IX biosynthesis in Pseudoteredinibacter isoporae

Class: Porphyrin-containing compound metabolism. Proteins placed by automatic annotation (unreviewed entries).

Sub-pathway: 5-aminolevulinate from L-glutamyl-tRNA(Glu)
Step 1 of 2: glutamyl-tRNA reductase (EC 1.2.1.70). Genes: hemA (HNR48_001080, A0A7X0MXE1)
  (S)-4-amino-5-oxopentanoate + tRNA(Glu) + NADP(+) = L-glutamyl-tRNA(Glu) + NADPH + H(+) [RHEA:12344]
Step 2 of 2: glutamate-1-semialdehyde 2,1-aminomutase (EC 5.4.3.8). Genes: hemL (HNR48_000010, A0A7X0JP71)
  (S)-4-amino-5-oxopentanoate = 5-aminolevulinate [RHEA:14265]

Sub-pathway: coproporphyrinogen-III from 5-aminolevulinate
Step 1 of 4: porphobilinogen synthase (EC 4.2.1.24). Genes: HNR48_003407 (A0A7X0JX36)
  2 5-aminolevulinate = porphobilinogen + 2 H2O + H(+) [RHEA:24064]
Step 2 of 4: hydroxymethylbilane synthase (EC 2.5.1.61). Genes: hemC (HNR48_000203, A0A7X0JR98)
  4 porphobilinogen + H2O = hydroxymethylbilane + 4 NH4(+) [RHEA:13185]
Step 3 of 4: uroporphyrinogen-III synthase (EC 4.2.1.75). Genes: HNR48_000202 (A0A7X0JPK1)
  hydroxymethylbilane = uroporphyrinogen III + H2O [RHEA:18965]
Step 4 of 4: uroporphyrinogen decarboxylase (EC 4.1.1.37). Genes: hemE (HNR48_000939, A0A7X0JSN5)
  uroporphyrinogen III + 4 H(+) = coproporphyrinogen III + 4 CO2 [RHEA:19865]

Sub-pathway: protoporphyrinogen-IX from coproporphyrinogen-III (AdoMet route)
Step 1 of 1: coproporphyrinogen dehydrogenase (EC 1.3.98.3). Genes: HNR48_003062 (A0A7X0JV06)
  coproporphyrinogen III + 2 S-adenosyl-L-methionine = protoporphyrinogen IX + 2 5'-deoxyadenosine + 2 L-methionine + 2 CO2 [RHEA:15425]

Sub-pathway: protoporphyrinogen-IX from coproporphyrinogen-III (O2 route)
Step 1 of 1: coproporphyrinogen oxidase (EC 1.3.3.3). Genes: hemF (HNR48_000434, A0A7X0MU17)
  coproporphyrinogen III + O2 + 2 H(+) = protoporphyrinogen IX + 2 CO2 + 2 H2O [RHEA:18257]

Sub-pathway: protoporphyrin-IX from protoporphyrinogen-IX
Step 1 of 1. Genes: HNR48_000009 (A0A7X0JQV0)
  protoporphyrinogen IX + 3 A = protoporphyrin IX + 3 AH2 [RHEA:62000]
